# Lysine biosynthesis - Cuniculiplasma divulgatum
KEGG pathway cdiv00300
Organism: Cuniculiplasma divulgatum (Prokaryotes > Archaea > Thermoplasmatota > Cuniculiplasma)
Genes are placed on KEGG's reference pathway by orthology. The organism may not use every step.
Class: Metabolism > Amino acid metabolism

[Lysine biosynthesis, mediated by LysW, 2-aminoadipate => lysine (module M00031, complete in this genome)]
1. L-2-Aminoadipate => LysW-gamma-L-alpha-aminoadipate. L-2-Aminoadipate + alpha-Aminoadipate carrier protein LysW + ATP <=> LysW-gamma-L-alpha-aminoadipate + ADP + Orthophosphate (R09775, EC 6.3.2.43). Catalysed by [lysine-biosynthesis-protein LysW]---L-2-aminoadipate ligase: CPM_0545.
2. LysW-gamma-L-alpha-aminoadipate => LysW-gamma-L-alpha-aminoadipyl 6-phosphate. LysW-gamma-L-alpha-aminoadipate + ATP <=> LysW-gamma-L-alpha-aminoadipyl 6-phosphate + ADP (R09776, EC 2.7.2.17). Catalysed by [amino group carrier protein]-L-2-aminoadipate/L-glutamate 6-kinase: CPM_0547.
3. LysW-gamma-L-alpha-aminoadipyl 6-phosphate => LysW-gamma-L-alpha-aminoadipate 6-semialdehyde. LysW-gamma-L-alpha-aminoadipyl 6-phosphate + NADPH + H+ <=> LysW-gamma-L-alpha-aminoadipate 6-semialdehyde + NADP+ + Orthophosphate (R09777, EC 1.2.1.103). Catalysed by [amino group carrier protein]-6-phospho-L-2-aminoadipate/5-phospho-L-glutamate reductase: CPM_0548.
4. LysW-gamma-L-alpha-aminoadipate 6-semialdehyde => LysW-gamma-L-lysine. LysW-gamma-L-alpha-aminoadipate 6-semialdehyde + L-Glutamate <=> LysW-gamma-L-lysine + 2-Oxoglutarate (R09778, EC 2.6.1.118). Catalysed by [amino-group carrier protein]-gamma-(L-lysyl/L-ornithyl)-L-glutamate aminotransferase: CPM_0546.
5. LysW-gamma-L-lysine => L-Lysine. LysW-gamma-L-lysine + H2O <=> L-Lysine + alpha-Aminoadipate carrier protein LysW (R09779, EC 3.5.1.130). Catalysed by [amino group carrier protein]-lysine/ornithine hydrolase: CPM_0544.

[Lysine biosynthesis, succinyl-DAP pathway, aspartate => lysine (module M00016, partly present)]
1. L-Aspartate => 4-Phospho-L-aspartate. ATP + L-Aspartate <=> ADP + 4-Phospho-L-aspartate (R00480, EC 2.7.2.4). Catalysed by aspartate kinase: CPM_0382.
2. 4-Phospho-L-aspartate => L-Aspartate 4-semialdehyde. L-Aspartate 4-semialdehyde + Orthophosphate + NADP+ <=> 4-Phospho-L-aspartate + NADPH + H+ (R02291, EC 1.2.1.11). Catalysed by aspartate-semialdehyde dehydrogenase: CPM_0383.
3. L-Aspartate 4-semialdehyde => (2S,4S)-4-Hydroxy-2,3,4,5-tetrahydrodipicolinate. Reaction R10147. No gene is listed for this step.
4. (2S,4S)-4-Hydroxy-2,3,4,5-tetrahydrodipicolinate => 2,3,4,5-Tetrahydrodipicolinate. 2,3,4,5-Tetrahydrodipicolinate + NAD+ + H2O <=> (2S,4S)-4-Hydroxy-2,3,4,5-tetrahydrodipicolinate + NADH + H+ (R04198, EC 1.17.1.8). Catalysed by 4-hydroxy-tetrahydrodipicolinate reductase: CPM_1922. Alternatively: 2,3,4,5-Tetrahydrodipicolinate + NADP+ + H2O <=> (2S,4S)-4-Hydroxy-2,3,4,5-tetrahydrodipicolinate + NADPH + H+ (R04199, EC 1.17.1.8). Catalysed by 4-hydroxy-tetrahydrodipicolinate reductase: CPM_1922.
5. 2,3,4,5-Tetrahydrodipicolinate => N-Succinyl-2-L-amino-6-oxoheptanedioate. Reaction R04365. No gene is listed for this step.
6. N-Succinyl-2-L-amino-6-oxoheptanedioate <=> N-Succinyl-LL-2,6-diaminoheptanedioate. Reaction R04475. No gene is listed for this step.
7. N-Succinyl-LL-2,6-diaminoheptanedioate => LL-2,6-Diaminoheptanedioate. N-Succinyl-LL-2,6-diaminoheptanedioate + H2O <=> Succinate + LL-2,6-Diaminoheptanedioate (R02734, EC 3.5.1.18). Catalysed by succinyl-diaminopimelate desuccinylase: CPM_0812.
8. LL-2,6-Diaminoheptanedioate <=> meso-2,6-Diaminoheptanedioate. Reaction R02735. No gene is listed for this step.
9. meso-2,6-Diaminoheptanedioate => L-Lysine. meso-2,6-Diaminoheptanedioate <=> L-Lysine + CO2 (R00451, EC 4.1.1.20). Catalysed by diaminopimelate decarboxylase: CPM_1647.

[Further reactions]
- (R)-2-Hydroxybutane-1,2,4-tricarboxylate <=> (Z)-But-1-ene-1,2,4-tricarboxylate. (R)-2-Hydroxybutane-1,2,4-tricarboxylate <=> (Z)-But-1-ene-1,2,4-tricarboxylate + H2O (R03444, EC 4.2.1.114). Catalysed by methanogen homoaconitase small subunit: CPM_1676.
- (Z)-But-1-ene-1,2,4-tricarboxylate <=> Homoisocitrate. Homoisocitrate <=> (Z)-But-1-ene-1,2,4-tricarboxylate + H2O (R04371, EC 4.2.1.114). Catalysed by methanogen homoaconitase small subunit: CPM_1676.
- 2-Oxoadipate <=> L-2-Aminoadipate. L-2-Aminoadipate + 2-Oxoglutarate <=> 2-Oxoadipate + L-Glutamate (R01939, EC 2.6.1.39). Catalysed by 2-aminoadipate transaminase: CPM_0502.
- L-Homoserine <=> L-Aspartate 4-semialdehyde. L-Homoserine + NAD+ <=> L-Aspartate 4-semialdehyde + NADH + H+ (R01773, EC 1.1.1.3). Catalysed by homoserine dehydrogenase: CPM_0590.
- L-Homoserine <=> L-Aspartate 4-semialdehyde. L-Homoserine + NADP+ <=> L-Aspartate 4-semialdehyde + NADPH + H+ (R01775, EC 1.1.1.3). Catalysed by homoserine dehydrogenase: CPM_0590.

[Other genes on the map]
- CPM_0549: alpha-aminoadipate carrier protein LysW [K05826]

[Modules complete in this genome]
- Lysine biosynthesis, mediated by LysW, 2-aminoadipate => lysine (M00031)
